Sulfate assimilation in Fonticula alba

Class: Sulfur metabolism. Proteins placed by automatic annotation (unreviewed entries).

Member: adenylyl-sulfate kinase (EC 2.7.1.25). Genes: H696_03811 (A0A058Z538)
  adenosine 5'-phosphosulfate + ATP = 3'-phosphoadenylyl sulfate + ADP + H(+) [RHEA:24152]
